Clathrin-mediated endocytosis

Organism: Plasmodium falciparum
Source: Reactome R-PFA-8856828

Inferred computationally, by protein orthology, from the curated human pathway; names of forms and residue numbers follow that pathway's proteins.

PMID: 16903783, 16516836, 20428113, 23637288, 21447041, 24581490, 20059951, 21613550, 15703209, 19754444, 19092055, 19296720, 19458185, 26042225, 15339664, 23823722, 8552632, 22233676, 17620409, 12353027, 1177317, 21779028, 26246598, 24789820, 25085911, 26403691, 9092476, 9736607, 23891661, 26872272, 26829388, 27092250, 8953040, 19696798, 21445324, 24186068

Parent pathway: Membrane Trafficking
Contains the pathways:
- Cargo recognition for clathrin-mediated endocytosis

Steps:

Step 1. PIP5K1C phosphorylates PI(4)P to PI(4,5)P2
Inputs: ATP [cytosol] + PI4P [plasma membrane]
Outputs: PIP2 [plasma membrane] + ADP [cytosol]
Catalysed by: PIP5K1C (PIP5K) [cytosol], 1-phosphatidylinositol-4-phosphate 5-kinase activity (active unit: PIP5K1C (PIP5K)) (EC 2.7.1.68)
Where:
  PI4P = 1-phosphatidyl-1D-myo-inositol 4-phosphate
  PIP2 = 1-phosphatidyl-1D-myo-inositol 4,5-bisphosphate(5-)
PMID: 17035995, 24581490, 16880396, 16707488, 19287005

Members (sub-pathways included) (16): PF3D7_0112200, PF3D7_0217300, PF3D7_0322600, PF3D7_0528100, PF3D7_0613500, PF3D7_0617100, PF3D7_0815700, PF3D7_1025000, PF3D7_1132000, PF3D7_1218300, PF3D7_1229100, PF3D7_1245800, PF3D7_1246300, PF3D7_1440700, PIP5K, Q8IIM8